Pathway: Quorum sensing - Candidatus Legionella polyplacis
KEGG pathway les02024
Organism: Candidatus Legionella polyplacis (Prokaryotes > Bacteria > other Gammaproteobacteria > Legionella)
The steps and any description are KEGG's general ones. This genome's genes are matched to them by orthology.
Class: Cellular Processes > Cellular community - prokaryotes

## Genes
  CCU22_01495: hypothetical protein [K20265]
  ribD (CCU22_00005): riboflavin biosynthesis protein RibD [K11752; EC 3.5.4.26, 1.1.1.193]
  CCU22_01630: membrane protein insertase YidC [K03217]
  secE (CCU22_00870): preprotein translocase subunit SecE [K03073]
  secG (CCU22_01105): preprotein translocase subunit SecG [K03075]
  CCU22_00705: preprotein translocase subunit SecY [K03076]
  yajC (CCU22_02425): preprotein translocase subunit YajC [K03210]
  CCU22_00370: preprotein translocase subunit SecA [K03070; EC 7.4.2.8]
  CCU22_01415: signal recognition particle-docking protein FtsY [K03110]
  CCU22_02390: protein-export chaperone SecB [K03071]
  CCU22_01915: signal recognition particle protein [K03106; EC 3.6.5.4]
